Pentose and glucuronate interconversion in Paramesorhizobium deserti

Class: Carbohydrate metabolism. Proteins placed by automatic annotation (unreviewed entries).

Member: glucuronate isomerase (EC 5.3.1.12). Genes: uxaC (ATN84_19725, A0A135HQT2)
  D-glucuronate = D-fructuronate [RHEA:13049]
  aldehydo-D-galacturonate = keto-D-tagaturonate [RHEA:27702]
Member: mannonate dehydratase (EC 4.2.1.8). Genes: uxuA (ATN84_20725, A0A135HPW5)
  D-mannonate = 2-dehydro-3-deoxy-D-gluconate + H2O [RHEA:20097]
